Hydrogen sulfide biosynthesis in Capsicum annuum

Class: Sulfur metabolism. Proteins placed by automatic annotation (unreviewed entries).

Sub-pathway: sulfite from sulfate
Step 2 of 3: adenylyl-sulfate kinase (EC 2.7.1.25). Genes: T459_06608 (A0A1U8FYZ5), T459_26440 (A0A2G2YNL6), T459_04547 (A0A2G3A5D4)
  adenosine 5'-phosphosulfate + ATP = 3'-phosphoadenylyl sulfate + ADP + H(+) [RHEA:24152]
